Pathway: Other glycan degradation - Streptomyces xanthophaeus
KEGG pathway sxt00511
Organism: Streptomyces xanthophaeus (Prokaryotes > Bacteria > Actinomycetota > Streptomyces)
Derived from the reference map by orthology, which does not show that the pathway is active here.
Class: Metabolism > Glycan biosynthesis and metabolism

Genes
* exoI_3 (KPP03845_106668): Beta-hexosaminidase [K12373; EC 3.2.1.52]
* exoI_1 (KPP03845_100155): Beta-hexosaminidase [K12373; EC 3.2.1.52]
* KPP03845_102937: Beta-N-acetylhexosaminidase [K12373; EC 3.2.1.52]
* exoI_2 (KPP03845_103072): Beta-hexosaminidase [K12373; EC 3.2.1.52]
* mngB (KPP03845_106243): Mannosylglycerate hydrolase [K01191; EC 3.2.1.24]
* KPP03845_106617: hypothetical protein [K01206; EC 3.2.1.51]
* KPP03845_106283: hypothetical protein [K01206; EC 3.2.1.51]
